AGORA2 Eggerthella lenta 16A: Terpenoid backbone biosynthesis
Organism: Eggerthella lenta 16A
17 reactions and 20 genes.

1. 1-deoxy-D-xylulose 5-phosphate synthase (DXPS), EC 4.1.3.37
   Glyceraldehyde 3-phosphate + H+ + Pyruvate → CO2 + 1-deoxy-D-xylulose 5-phosphate  (cytosol)
   Genes: Eggerthella_lenta_16A.CDS.1774_CDS or Eggerthella_lenta_16A.CDS.1774
   MetaNetX MNXR55306

2. 1-deoxy-D-xylulose reductoisomerase, reversible (DXPRIr), EC 1.1.1.267
   1-deoxy-D-xylulose 5-phosphate + H+ + NADPH ⇌ 2-C-methyl-D-erythritol 4-phosphate + NADP+  (cytosol)
   Genes: Eggerthella_lenta_16A.CDS.2190_CDS or Eggerthella_lenta_16A.CDS.2190
   MetaNetX MNXR1818

3. 2-C-methyl-D-erythritol 4-phosphate cytidylyltransferase (MEPCT), EC 2.7.7.60
   2-C-methyl-D-erythritol 4-phosphate + CTP + H+ → 4-(cytidine 5-diphospho)-2-C-methyl-D-erythritol + Diphosphate  (cytosol)
   Genes: Eggerthella_lenta_16A.CDS.2504_CDS or Eggerthella_lenta_16A.CDS.2504
   MetaNetX MNXR69431

4. 4-(cytidine 5-diphospho)-2-C-methyl-D-erythritol kinase (CDPMEK), EC 2.7.1.148
   4-(cytidine 5-diphospho)-2-C-methyl-D-erythritol + ATP → 2-phospho-4-(cytidine 5-diphospho)-2-C-methyl-D-erythritol + ADP + H+  (cytosol)
   Genes: Eggerthella_lenta_16A.CDS.2297 or Eggerthella_lenta_16A.CDS.2297_CDS
   MetaNetX MNXR1102

5. 2-C-methyl-D-erythritol 2,4-cyclodiphosphate synthase (MECDPS), EC 4.6.1.12
   2-phospho-4-(cytidine 5-diphospho)-2-C-methyl-D-erythritol → 2-C-methyl-D-erythritol 2,4-cyclodiphosphate + CMP  (cytosol)
   Genes: Eggerthella_lenta_16A.CDS.2506 or Eggerthella_lenta_16A.CDS.2506_CDS
   MetaNetX MNXR3474

6. 2C-methyl-D-erythritol 2,4 cyclodiphosphate dehydratase (MECDPDH2), EC 1.17.7.1
   2-C-methyl-D-erythritol 2,4-cyclodiphosphate + NADH → 1-hydroxy-2-methyl-2-(E)-butenyl 4-diphosphate + H2O + NAD+  (cytosol)
   Genes: Eggerthella_lenta_16A.CDS.2185_CDS or Eggerthella_lenta_16A.CDS.2185
   MetaNetX MNXR55700

7. 1-hydroxy-2-methyl-2-(E)-butenyl 4-diphosphate reductase (dmpp) (DMPPS), EC 1.17.1.2
   1-hydroxy-2-methyl-2-(E)-butenyl 4-diphosphate + H+ + NADH → Dimethylallyl diphosphate + H2O + NAD+  (cytosol)
   Genes: Eggerthella_lenta_16A.CDS.187_CDS or Eggerthella_lenta_16A.CDS.187
   MetaNetX MNXR68731

8. 4-hydroxy-3-methylbut-2-enyl diphosphate reductase (NADP), reversible (DMPPS2r), EC 1.17.1.2
   1-hydroxy-2-methyl-2-(E)-butenyl 4-diphosphate + H+ + NADPH ⇌ Dimethylallyl diphosphate + H2O + NADP+  (cytosol)
   Genes: Eggerthella_lenta_16A.CDS.187_CDS or Eggerthella_lenta_16A.CDS.187
   MetaNetX MNXR71767

9. dimethylallyl-diphosphate:leachianone-G 2-dimethylallyltransferase (LCNGDMAT)
   Dimethylallyl diphosphate + Leachianone G ⇌ Diphosphate + Sophoraflavanone G  (cytosol)
   Genes: Eggerthella_lenta_16A.CDS.2782_CDS or Eggerthella_lenta_16A.CDS.2782

10. dimethylallyl-diphosphate:naringenin 8-dimethylallyltransferase (NGNDMAT)
   Dimethylallyl diphosphate + Naringenin ⇌ Flavaprenin + Diphosphate  (cytosol)
   Genes: Eggerthella_lenta_16A.CDS.3086_CDS or Eggerthella_lenta_16A.CDS.3086

11. 1-hydroxy-2-methyl-2-(E)-butenyl 4-diphosphate reductase (ipdp) (IPDPS), EC 1.17.1.2
   1-hydroxy-2-methyl-2-(E)-butenyl 4-diphosphate + H+ + NADH → H2O + Isopentenyl diphosphate + NAD+  (cytosol)
   Genes: Eggerthella_lenta_16A.CDS.187_CDS or Eggerthella_lenta_16A.CDS.187
   MetaNetX MNXR55660

12. geranylgeranyltranstransferase (GGTT), EC 2.5.1.81
   2-trans,6-trans,10-trans-geranylgeranyl diphosphate(3-) + Isopentenyl diphosphate → all-trans-Pentaprenyl diphosphate + Diphosphate  (cytosol)
   Genes: Eggerthella_lenta_16A.CDS.2981_CDS or Eggerthella_lenta_16A.CDS.2981
   MetaNetX MNXR71442

13. trans-pentaprenyltranstransferase (PPTT), EC 2.5.1.90
   Isopentenyl diphosphate + all-trans-Pentaprenyl diphosphate → all-trans-Hexaprenyl diphosphate + Diphosphate  (cytosol)
   Genes: Eggerthella_lenta_16A.CDS.2981 or Eggerthella_lenta_16A.CDS.2981_CDS
   MetaNetX MNXR74519

14. trans-hexaprenyltranstransferase (HEXTT), EC 2.5.1.30
   all-trans-Hexaprenyl diphosphate + Isopentenyl diphosphate → all-trans-Heptaprenyl diphosphate + Diphosphate  (cytosol)
   Genes: unknown gene and (Eggerthella_lenta_16A.CDS.2981 or Eggerthella_lenta_16A.CDS.2981_CDS)
   MetaNetX MNXR69238

15. all-trans-Heptaprenyltransferase (HETT), EC 2.5.1.90
   all-trans-Heptaprenyl diphosphate + Isopentenyl diphosphate → all-trans-Octaprenyl diphosphate + Diphosphate  (cytosol)
   MetaNetX MNXR74518

16. prenyl transferase (PREN), EC 2.5.1.30
   Farnesyl diphosphate + 4 Isopentenyl diphosphate → all-trans-Heptaprenyl diphosphate + 4 Diphosphate  (cytosol)

17. isopentenyl-diphosphateNAD(P)+ oxidoreductase (IPDPS2), EC 1.17.1.2
   1-hydroxy-2-methyl-2-(E)-butenyl 4-diphosphate + H+ + NADPH → H2O + Isopentenyl diphosphate + NADP+  (cytosol)
   Genes: Eggerthella_lenta_16A.CDS.187_CDS or Eggerthella_lenta_16A.CDS.187
   MetaNetX MNXR57060